Cofactor and Prosthetic Group Biosynthesis in Streptomyces scabiei 87 22
Subsystem of EMBL GEMs Streptomyces scabiei 87 22, a genome-scale metabolic model of Streptomyces scabiei 87 22. It holds 127 reactions and 130 genes.
The model file names no subsystems; reactions are grouped by the subsystem or pathway that their identifiers have in BiGG, VMH, KEGG or MetaCyc, so a group may be only a fragment of its pathway.

1. 4-amino-4-deoxychorismate synthase, EC 2.6.1.85
   Chorismate + L-Glutamine -> 4-amino-4-deoxychorismate + L-Glutamate  (cytosol)
   Genes: WP_013004975.1 or (WP_013002226.1 and WP_013004975.1)

2. 4-aminobenzoate synthase, EC 4.1.3.38
   4-amino-4-deoxychorismate -> 4-Aminobenzoate + H+ + Pyruvate  (cytosol)
   Genes: WP_012998160.1 or WP_013004975.1 or mltG

3. Dihydropteroate synthase, EC 2.5.1.15
   4-Aminobenzoate + 6-hydroxymethyl-dihydropterin pyrophosphate -> Dihydropteroate + Diphosphate  (cytosol)
   Genes: folP or folP

4. Dihydrofolate synthase, EC 6.3.2.17
   ATP + Dihydropteroate + L-Glutamate -> ADP + 7,8-Dihydrofolate + H+ + Phosphate  (cytosol)
   Genes: folC

5. Dihydrofolate reductase, EC 1.5.1.3
   7,8-Dihydrofolate + H+ + Nicotinamide adenine dinucleotide phosphate - reduced <-> Nicotinamide adenine dinucleotide phosphate + 5,6,7,8-Tetrahydrofolate  (cytosol)
   Genes: WP_013003458.1

6. 1-deoxy-D-xylulose 5-phosphate synthase, EC 2.2.1.7
   Glyceraldehyde 3-phosphate + H+ + Pyruvate -> CO2 + 1-deoxy-D-xylulose 5-phosphate  (cytosol)
   Genes: dxs

7. 1-deoxy-D-xylulose reductoisomerase, EC 1.1.1.267
   1-deoxy-D-xylulose 5-phosphate + H+ + Nicotinamide adenine dinucleotide phosphate - reduced -> 2-C-methyl-D-erythritol 4-phosphate + Nicotinamide adenine dinucleotide phosphate  (cytosol)
   Genes: WP_013000342.1

8. 2-C-methyl-D-erythritol 4-phosphate cytidylyltransferase, EC 2.7.7.60
   2-C-methyl-D-erythritol 4-phosphate + CTP + H+ -> 4-(cytidine 5'-diphospho)-2-C-methyl-D-erythritol + Diphosphate  (cytosol)
   Genes: ispD

9. 4-(cytidine 5'-diphospho)-2-C-methyl-D-erythritol kinase, EC 2.7.1.148
   4-(cytidine 5'-diphospho)-2-C-methyl-D-erythritol + ATP -> 2-phospho-4-(cytidine 5'-diphospho)-2-C-methyl-D-erythritol + ADP + H+  (cytosol)
   Genes: ACSCB3_RS18695

10. 2-C-methyl-D-erythritol 2,4-cyclodiphosphate synthase, EC 4.6.1.12
   2-phospho-4-(cytidine 5'-diphospho)-2-C-methyl-D-erythritol -> 2-C-methyl-D-erythritol 2,4-cyclodiphosphate + CMP  (cytosol)
   Genes: WP_086022883.1

11. 2C-methyl-D-erythritol 2,4 cyclodiphosphate dehydratase
   2-C-methyl-D-erythritol 2,4-cyclodiphosphate + Nicotinamide adenine dinucleotide - reduced -> 1-hydroxy-2-methyl-2-(E)-butenyl 4-diphosphate + H2O + Nicotinamide adenine dinucleotide  (cytosol)
   Genes: ispG

12. 1-hydroxy-2-methyl-2-(E)-butenyl 4-diphosphate reductase (dmpp), EC 1.17.1.2
   H+ + 1-hydroxy-2-methyl-2-(E)-butenyl 4-diphosphate + Nicotinamide adenine dinucleotide - reduced -> Dimethylallyl diphosphate + H2O + Nicotinamide adenine dinucleotide  (cytosol)
   Genes: ACSCB3_RS28725 or rpsA

13. Dimethylallyltranstransferase, EC 2.5.1.1
   Dimethylallyl diphosphate + Isopentenyl diphosphate -> Geranyl diphosphate + Diphosphate  (cytosol)
   Genes: WP_086022840.1

14. Geranyltranstransferase, EC 2.5.1.10
   Geranyl diphosphate + Isopentenyl diphosphate -> Farnesyl diphosphate + Diphosphate  (cytosol)
   Genes: ACSCB3_RS28620 or ACSCB3_RS41270

15. Octaprenyl pyrophosphate synthase, EC 2.5.1.90
   Farnesyl diphosphate + 5 Isopentenyl diphosphate -> All-trans-Octaprenyl diphosphate + 5 Diphosphate  (cytosol)
   Genes: ACSCB3_RS26585

16. 1,4-dihydroxy-2-naphthoate octaprenyltransferase
   1,4-Dihydroxy-2-naphthoate + All-trans-Octaprenyl diphosphate -> 2-Demethylmenaquinone 8 + CO2 + H+ + Diphosphate  (cytosol)

17. S-adenosylmethione:2-demethylmenaquinone methyltransferase
   2-Demethylmenaquinone 8 + S-Adenosyl-L-methionine -> S-Adenosyl-L-homocysteine + H+ + Menaquinone 8  (cytosol)
   Genes: ACSCB3_RS39320 or WP_046773314.1

18. L-aspartate oxidase
   L-Aspartate + Menaquinone 8 -> H+ + Iminoaspartate + Menaquinol 8  (cytosol)
   Genes: WP_013001503.1

19. Quinolinate synthase, EC 2.5.1.72
   Dihydroxyacetone phosphate + Iminoaspartate -> 2 H2O + Phosphate + Quinolinate  (cytosol)
   Genes: nadA

20. Nicotinate-nucleotide diphosphorylase (carboxylating), EC 2.4.2.19
   2 H+ + 5-Phospho-alpha-D-ribose 1-diphosphate + Quinolinate -> CO2 + Nicotinate D-ribonucleotide + Diphosphate  (cytosol)
   Genes: nadC

21. Isopentenyl-diphosphate D-isomerase, EC 5.3.3.2
   Isopentenyl diphosphate <-> Dimethylallyl diphosphate  (cytosol)
   Genes: idi or ACSCB3_RS10005

22. 1-hydroxy-2-methyl-2-(E)-butenyl 4-diphosphate reductase (ipdp), EC 1.17.1.2
   H+ + 1-hydroxy-2-methyl-2-(E)-butenyl 4-diphosphate + Nicotinamide adenine dinucleotide - reduced -> H2O + Isopentenyl diphosphate + Nicotinamide adenine dinucleotide  (cytosol)
   Genes: ACSCB3_RS28725 or rpsA

23. Pyridoxine 5'-phosphate synthase
   1-deoxy-D-xylulose 5-phosphate + Nicotinamide adenine dinucleotide + O-Phospho-4-hydroxy-L-threonine -> CO2 + H+ + 2 H2O + Nicotinamide adenine dinucleotide - reduced + Pyridoxine 5'-phosphate + Phosphate  (cytosol)

24. Pyridoxine 5'-phosphate oxidase, EC 1.4.3.5
   O2 + Pyridoxine 5'-phosphate -> Hydrogen peroxide + Pyridoxal 5'-phosphate  (cytosol)
   Genes: WP_013002755.1 or WP_041669325.1

25. D-alanine transaminase
   D-Alanine + Pyridoxal 5'-phosphate -> Pyridoxamine 5'-phosphate + Pyruvate  (cytosol)
   Genes: WP_013001305.1 or WP_013001664.1

26. Hypothetical enyme, EC 3.1.3.74
   H2O + Pyridoxamine 5'-phosphate -> Phosphate + Pyridoxamine  (cytosol)
   Genes: ACSCB3_RS17195

27. Pyridoxamine 5'-phosphate oxidase, EC 1.4.3.5
   H2O + O2 + Pyridoxamine 5'-phosphate -> Hydrogen peroxide + Ammonium + Pyridoxal 5'-phosphate  (cytosol)
   Genes: WP_013002755.1 or WP_041669325.1

28. Alanine transaminase
   L-Alanine + Pyridoxal 5'-phosphate -> Pyridoxamine 5'-phosphate + Pyruvate  (cytosol)
   Genes: WP_013001305.1 or WP_013001664.1

29. Pyridoxal 5-phosphate phosphatase, EC 3.1.3.74
   H2O + Pyridoxal 5'-phosphate -> Phosphate + Pyridoxal  (cytosol)
   Genes: ACSCB3_RS22250 or ACSCB3_RS17195 or ACSCB3_RS26575 or WP_041670839.1

30. Pyridoxal kinase, EC 2.7.1.35
   ATP + Pyridoxal -> ADP + H+ + Pyridoxal 5'-phosphate  (cytosol)

31. Pyridoxine 5-phosphate phosphatase, EC 3.1.3.74
   H2O + Pyridoxine 5'-phosphate -> Phosphate + Pyridoxine  (cytosol)
   Genes: ACSCB3_RS17195 or ACSCB3_RS26575

32. Pyridoxine kinase, EC 2.7.1.35
   ATP + Pyridoxine -> ADP + H+ + Pyridoxine 5'-phosphate  (cytosol)

33. Thiazole phosphate synthesis
   ATP + L-Cysteine + 1-deoxy-D-xylulose 5-phosphate + L-Tyrosine -> 4-Methyl-5-(2-phosphoethyl)-thiazole + L-Alanine + AMP + CO2 + H+ + H2O + Diphosphate + 4-Hydroxy-benzyl alcohol  (cytosol)
   Genes: WP_013004324.1 or WP_013004326.1

34. Thiamine-phosphate diphosphorylase, EC 2.5.1.3
   2-Methyl-4-amino-5-hydroxymethylpyrimidine diphosphate + 4-Methyl-5-(2-phosphoethyl)-thiazole + H+ -> Diphosphate + Thiamin monophosphate  (cytosol)
   Genes: thiD or thiE

35. Thiamine-phosphate kinase, EC 2.7.4.16
   ATP + Thiamin monophosphate -> ADP + Thiamine diphosphate  (cytosol)
   Genes: ACSCB3_RS32035

36. Thiamin pyrophosphatase, EC 3.6.1.15
   H2O + Thiamine diphosphate -> H+ + Phosphate + Thiamin monophosphate  (cytosol)
   Genes: WP_013002517.1

37. Acidphosphatase, EC 3.1.3.2
   2 H2O + Thiamine diphosphate -> H+ + 2 Phosphate + Thiamin  (cytosol)
   Genes: ACSCB3_RS17950

38. Thiamine kinase, EC 2.7.1.89
   ATP + Thiamin -> ADP + H+ + Thiamin monophosphate  (cytosol)
   Genes: WP_041669015.1

39. Glutamyl-tRNA synthetase, EC 6.1.1.24
   ATP + L-Glutamate + TRNA (Glu) -> AMP + L-Glutamyl-tRNA(Glu) + Diphosphate  (cytosol)

40. Glutamyl-tRNA reductase, EC 1.2.1.70
   L-Glutamyl-tRNA(Glu) + H+ + Nicotinamide adenine dinucleotide phosphate - reduced -> L-Glutamate 1-semialdehyde + Nicotinamide adenine dinucleotide phosphate + TRNA (Glu)  (cytosol)
   Genes: ACSCB3_RS25945

41. Glutamate-1-semialdehyde aminotransferase, EC 5.4.3.8
   L-Glutamate 1-semialdehyde <-> 5-Amino-4-oxopentanoate  (cytosol)
   Genes: WP_013000166.1 or WP_013001575.1

42. Porphobilinogen synthase, EC 4.2.1.24
   2 5-Amino-4-oxopentanoate -> H+ + 2 H2O + Porphobilinogen  (cytosol)
   Genes: hemB

43. Hydroxymethylbilane synthase, EC 4.3.1.8
   H2O + 4 Porphobilinogen -> Hydroxymethylbilane + 4 Ammonium  (cytosol)
   Genes: hemC or WP_041668872.1

44. Uroporphyrinogen-III synthase, EC 4.2.1.75
   Hydroxymethylbilane -> H2O + Uroporphyrinogen III  (cytosol)
   Genes: ACSCB3_RS25955 or ACSCB3_RS17725

45. Uroporphyrinogen methyltransferase, EC 2.1.1.107
   2 S-Adenosyl-L-methionine + Uroporphyrinogen III -> 2 S-Adenosyl-L-homocysteine + Dihydrosirohydrochlorin + H+  (cytosol)
   Genes: WP_041670034.1

46. Sirohydrochlorin dehydrogenase (NAD), EC 1.3.1.76
   Dihydrosirohydrochlorin + Nicotinamide adenine dinucleotide -> H+ + Nicotinamide adenine dinucleotide - reduced + Sirohydrochlorin  (cytosol)
   Genes: WP_041670034.1

47. Sirohydrochlorin ferrochelatase, EC 4.99.1.4
   Fe2+ + Sirohydrochlorin -> 3 H+ + Siroheme  (cytosol)
   Genes: WP_041670034.1

48. SHCHD3
   Dihydrosirohydrochlorin + Nicotinamide adenine dinucleotide -> H+ + Nicotinamide adenine dinucleotide - reduced + Sirohydrochlorin 2  (cytosol)
   Genes: WP_041670034.1

49. Uroporphyrinogen decarboxylase (uroporphyrinogen III), EC 4.1.1.37
   4 H+ + Uroporphyrinogen III -> 4 CO2 + Coproporphyrinogen III  (cytosol)
   Genes: hemE

50. Coproporphyrinogen oxidase (O2 required), EC 1.3.3.3
   Coproporphyrinogen III + 2 H+ + O2 -> 2 CO2 + 2 H2O + Protoporphyrinogen IX  (cytosol)
   Genes: ACSCB3_RS40060 or hemW

51. Protoporphyrinogen oxidase (aerobic), EC 1.3.3.4
   1.5 O2 + Protoporphyrinogen IX -> 3 H2O + Protoporphyrin  (cytosol)
   Genes: WP_012999918.1 or ACSCB3_RS03440 or WP_041671215.1

52. Ferrochelatase, EC 4.99.1.1
   Fe2+ + Protoporphyrin -> 2 H+ + Protoheme  (cytosol)
   Genes: WP_013000220.1

53. Oxygen Independent coproporphyrinogen-III oxidase, EC 1.3.99.22
   2 S-Adenosyl-L-methionine + Coproporphyrinogen III -> 2 CO2 + 2 5'-Deoxyadenosine + 2 L-Methionine + Protoporphyrinogen IX  (cytosol)
   Genes: ACSCB3_RS40060

54. 5'-deoxyadenosine nuclosidase
   5'-Deoxyadenosine + H2O -> 5'-deoxyribose + Adenine  (cytosol)
   Genes: ACSCB3_RS31215 or WP_049875702.1

55. O-Phospho-4-hydroxy-L-threonine:2-oxoglutarate aminotransferase, EC 2.6.1.52
   L-Glutamate + 2-Oxo-3-hydroxy-4-phosphobutanoate <-> 2-Oxoglutarate + O-Phospho-4-hydroxy-L-threonine  (cytosol)
   Genes: WP_013002733.1

56. 4-Hydroxy-L-threonine synthase, EC 4.2.3.1
   H2O + O-Phospho-4-hydroxy-L-threonine -> 4-Hydroxy-L-threonine + Phosphate  (cytosol)
   Genes: thrC

57. 4-Hydroxy-L-threonine kinase, EC 2.7.1
   4-Hydroxy-L-threonine + ATP -> ADP + H+ + O-Phospho-4-hydroxy-L-threonine  (cytosol)

58. S-adenosylmethione:2-demthylmenaquinole methyltransferase (menaquinone 8), EC 2.1.1.163
   2-Demethylmenaquinol 8 + S-Adenosyl-L-methionine -> S-Adenosyl-L-homocysteine + H+ + Menaquinol 8  (cytosol)
   Genes: ACSCB3_RS10290 or ACSCB3_RS06610 or ACSCB3_RS06050 or WP_046773314.1

59. 4-amino-2-methyl-5-phosphomethylpyrimidine synthetase
   5-amino-1-(5-phospho-D-ribosyl)imidazole + H2O -> 4-Amino-2-methyl-5-phosphomethylpyrimidine + 2 Formate + 4 H+  (cytosol)
   Genes: thiC

60. Phosphomethylpyrimidine kinase, EC 2.7.4.7
   4-Amino-2-methyl-5-phosphomethylpyrimidine + ATP -> 2-Methyl-4-amino-5-hydroxymethylpyrimidine diphosphate + ADP  (cytosol)
   Genes: thiD

61. 2-Methyl-4-amino-5-hydroxymethylpyrimidine diphosphatase
   2-Methyl-4-amino-5-hydroxymethylpyrimidine diphosphate + H2O -> 4-Amino-2-methyl-5-phosphomethylpyrimidine + H+ + Phosphate  (cytosol)
   Genes: WP_013002517.1 or WP_041670839.1

62. 4-amino-2-methyl-5-phosphomethylpyrimidine synthetase
   5-amino-1-(5-phospho-D-ribosyl)imidazole + H2O + Nicotinamide adenine dinucleotide -> 4-Amino-2-methyl-5-phosphomethylpyrimidine + 2 Formate + 3 H+ + Nicotinamide adenine dinucleotide - reduced  (cytosol)
   Genes: thiC

63. 5-amino-6-(5-phosphoribosylamino)uracil reductase, EC 1.1.1.193
   5-Amino-6-(5'-phosphoribosylamino)uracil + H+ + Nicotinamide adenine dinucleotide phosphate - reduced -> 5-Amino-6-(5'-phosphoribitylamino)uracil + Nicotinamide adenine dinucleotide phosphate  (cytosol)
   Genes: WP_041669001.1

64. Pyrimidine phosphatase, EC 3.1.3.-
   5-Amino-6-(5'-phosphoribitylamino)uracil + H2O -> 4-(1-D-Ribitylamino)-5-aminouracil + Phosphate  (cytosol)

65. Riboflavin synthase, EC 2.5.1.78
   4-(1-D-Ribitylamino)-5-aminouracil + 3,4-dihydroxy-2-butanone 4-phosphate -> 6,7-Dimethyl-8-(1-D-ribityl)lumazine + 2 H2O + Phosphate  (cytosol)
   Genes: ACSCB3_RS08665 and ribH

66. Riboflavin synthase, EC 2.5.1.9
   2 6,7-Dimethyl-8-(1-D-ribityl)lumazine -> 4-(1-D-Ribitylamino)-5-aminouracil + Riboflavin  (cytosol)
   Genes: ACSCB3_RS08665 and ribH

67. Riboflavin kinase, EC 2.7.1.26
   ATP + Riboflavin -> ADP + FMN + H+  (cytosol)
   Genes: ACSCB3_RS32625 or WP_041670017.1

68. FMN adenylyltransferase, EC 2.7.7.2
   ATP + FMN + H+ -> Flavin adenine dinucleotide oxidized + Diphosphate  (cytosol)
   Genes: ACSCB3_RS32625

69. FMN reductase, EC 1.5.1.42
   FMN + H+ + Nicotinamide adenine dinucleotide - reduced -> Reduced FMN + Nicotinamide adenine dinucleotide  (cytosol)
   Genes: ACSCB3_RS20270 or WP_013005547.1 or ssuE

70. FMN reductase, EC 1.5.1.39
   FMN + H+ + Nicotinamide adenine dinucleotide phosphate - reduced -> Reduced FMN + Nicotinamide adenine dinucleotide phosphate  (cytosol)
   Genes: WP_013005547.1 or ssuE

71. Aspartate 1-decarboxylase, EC 4.1.1.15
   L-Aspartate + H+ -> Beta-Alanine + CO2  (cytosol)
   Genes: panD or WP_013003387.1 or WP_013006094.1

72. Pantothenate synthase, EC 6.3.2.1
   Beta-Alanine + ATP + (R)-Pantoate -> AMP + H+ + (R)-Pantothenate + Diphosphate  (cytosol)
   Genes: panC or cmk

73. Pantothenate kinase, EC 2.7.1.33
   ATP + (R)-Pantothenate -> D-4'-Phosphopantothenate + ADP + H+  (cytosol)
   Genes: coaA or ACSCB3_RS25680

74. Phosphopantothenate-cysteine ligase, EC 6.3.2.5
   D-4'-Phosphopantothenate + CTP + L-Cysteine -> N-((R)-4-Phosphopantothenoyl)-L-cysteine + CMP + H+ + Diphosphate  (cytosol)
   Genes: ACSCB3_RS39535 or WP_013002507.1 or WP_049875801.1

75. Phosphopantothenoylcysteine decarboxylase, EC 4.1.1.36
   N-((R)-4-Phosphopantothenoyl)-L-cysteine + H+ -> CO2 + Pantetheine 4'-phosphate  (cytosol)
   Genes: ACSCB3_RS39535 or WP_013002507.1 or WP_049875801.1

76. Pantetheine-phosphate adenylyltransferase, EC 2.7.7.3
   ATP + H+ + Pantetheine 4'-phosphate -> Dephospho-CoA + Diphosphate  (cytosol)
   Genes: WP_078580102.1

77. Dephospho-CoA kinase, EC 2.7.1.24
   ATP + Dephospho-CoA -> ADP + Coenzyme A + H+  (cytosol)
   Genes: coaE

78. L-aspartate oxidase
   L-Aspartate + Ubiquinone-8 -> H+ + Iminoaspartate + Ubiquinol-8  (cytosol)
   Genes: WP_013001503.1

79. L-aspartate oxidase, EC 1.5.99
   L-Aspartate + Fumarate -> H+ + Iminoaspartate + Succinate  (cytosol)
   Genes: WP_013001503.1 or WP_013001661.1

80. L-aspartate oxidase, EC 1.4.3.16
   L-Aspartate + O2 -> H+ + Hydrogen peroxide + Iminoaspartate  (cytosol)
   Genes: WP_013001503.1

81. Biotin synthase, EC 2.8.1.6
   Dethiobiotin + 2 Sulfur <-> Biotin + Hydrogen sulfide  (cytosol)
   Genes: bioB

82. Cobinamide adenyltransferase, EC 2.5.1.17
   ATP + Cobinamide + H+ <-> Adenosyl cobinamide + Inorganic triphosphate  (cytosol)
   Genes: cobO

83. Cob(I)alamin adenosyltransferase, EC 2.5.1.17
   ATP + Cob(I)alamin + H+ <-> Adenosylcobalamin + Inorganic triphosphate  (cytosol)
   Genes: cobO

84. Cobinamide adenyltransferase
   ATP + Cobinamide + H2O -> Adenosyl cobinamide + Phosphate + Diphosphate  (cytosol)

85. Cob(I)alamin adenosyltransferase, EC 2.5.1.17
   ATP + Cob(I)alamin + H2O -> Adenosylcobalamin + Phosphate + Diphosphate  (cytosol)

86. 3,4-Dihydroxy-2-butanone-4-phosphate synthase, EC 4.1.99.12
   D-Ribulose 5-phosphate -> 3,4-dihydroxy-2-butanone 4-phosphate + Formate + H+  (cytosol)
   Genes: ACSCB3_RS21000 or WP_013005071.1 or ribA

87. Erythrose 4-phosphate dehydrogenase, EC 1.2.1.72
   D-Erythrose 4-phosphate + H2O + Nicotinamide adenine dinucleotide <-> 4-Phospho-D-erythronate + 2 H+ + Nicotinamide adenine dinucleotide - reduced  (cytosol)
   Genes: gap

88. Erythronate 4-phosphate (4per) dehydrogenase, EC 1.1.1.290
   4-Phospho-D-erythronate + Nicotinamide adenine dinucleotide <-> H+ + Nicotinamide adenine dinucleotide - reduced + 2-Oxo-3-hydroxy-4-phosphobutanoate  (cytosol)

89. GDP diphosphokinase, EC 2.7.6.5
   ATP + GDP -> AMP + H+ + Guanosine 3',5'-bis(diphosphate)  (cytosol)

90. Guanosine-3',5'-bis(diphosphate) 3'-diphosphatase, EC 3.1.7.2
   H2O + Guanosine 3',5'-bis(diphosphate) -> GDP + Diphosphate  (cytosol)
   Genes: WP_013003049.1 or ACSCB3_RS15930

91. Glutathione oxidoreductase, EC 1.8.1.7
   Oxidized glutathione + H+ + Nicotinamide adenine dinucleotide phosphate - reduced <-> 2 Reduced glutathione + Nicotinamide adenine dinucleotide phosphate  (cytosol)

92. Formaldehyde glutathione ligase (spontaneous), EC 4.4.1.22
   Formaldehyde + Reduced glutathione <-> Hydroxymethylglutathione  (cytosol)
   Genes: none (spontaneous)

93. Formaldehyde dehydrogenase, EC 1.1.1, 1.1.1.284
   Hydroxymethylglutathione + Nicotinamide adenine dinucleotide <-> S-Formylglutathione + H+ + Nicotinamide adenine dinucleotide - reduced  (cytosol)
   Genes: WP_013004796.1

94. S-Formylglutathione hydralase, EC 3.1.2.12
   S-Formylglutathione + H2O -> Formate + Reduced glutathione + H+  (cytosol)
   Genes: WP_010353119.1 or ACSCB3_RS06240

95. GTP cyclohydrolase I, EC 3.5.4.16
   GTP + H2O -> 2-Amino-4-hydroxy-6-(erythro-1,2,3-trihydroxypropyl)dihydropteridine triphosphate + Formate + H+  (cytosol)
   Genes: folE

96. Dihydroneopterin triphosphate pyrophosphatase, EC 3.6.1.67
   2-Amino-4-hydroxy-6-(erythro-1,2,3-trihydroxypropyl)dihydropteridine triphosphate + H2O -> Dihydroneopterin monophosphate + H+ + Diphosphate  (cytosol)
   Genes: ACSCB3_RS29635 or WP_013001505.1 or WP_013002334.1 or WP_013002517.1

97. Dihydroneopterin monophosphate dephosphorylase, EC 3.6.1.-
   Dihydroneopterin monophosphate + H2O -> Dihydroneopterin + Phosphate  (cytosol)
   Genes: WP_013001505.1 or bagA

98. Dihydroneopterin aldolase reversible, EC 4.1.2.25
   Dihydroneopterin <-> 6-hydroxymethyl dihydropterin + Glycolaldehyde  (cytosol)
   Genes: folB

99. 6-hydroxymethyl-dihydropterin pyrophosphokinase, EC 2.7.6.3
   6-hydroxymethyl dihydropterin + ATP -> 6-hydroxymethyl-dihydropterin pyrophosphate + AMP + H+  (cytosol)
   Genes: WP_013001677.1

100. GTP diphosphokinase, EC 2.7.6.5
   ATP + GTP -> AMP + Guanosine 3'-diphosphate 5'-triphosphate + H+  (cytosol)
   Genes: ACSCB3_RS08965

101. Guanosine 3'-diphosphate 5'-triphosphate 3'-diphosphatase, EC 3.1.7.2
   Guanosine 3'-diphosphate 5'-triphosphate + H2O -> GTP + Diphosphate  (cytosol)
   Genes: WP_013003049.1

102. Hydroxymethylpyrimidine kinase (ATP), EC 2.7.1.49
   4-Amino-5-hydroxymethyl-2-methylpyrimidine + ATP -> 4-Amino-2-methyl-5-phosphomethylpyrimidine + ADP + H+  (cytosol)
   Genes: thiD

103. Isochorismate synthase, EC 5.4.4.2
   Chorismate <-> Isochorismate  (cytosol)
   Genes: WP_012999103.1

104. Isochorismatase, EC 3.3.2.1
   H2O + Isochorismate -> 2,3-Dihydro-2,3-dihydroxybenzoate + Pyruvate  (cytosol)
   Genes: ACSCB3_RS38100

105. 2,3-dihydro-2,3-dihydroxybenzoate dehydrogenase, EC 1.3.1.28
   2,3-Dihydro-2,3-dihydroxybenzoate + Nicotinamide adenine dinucleotide <-> 2,3-Dihydroxybenzoate + H+ + Nicotinamide adenine dinucleotide - reduced  (cytosol)
   Genes: ACSCB3_RS38105 or WP_013003842.1 or WP_041668826.1

106. 2,3-dihydroxybenzoate adenylate synthase, EC 2.7.7.58
   2,3-Dihydroxybenzoate + ATP + H+ -> (2,3-Dihydroxybenzoyl)adenylate + Diphosphate  (cytosol)
   Genes: ACSCB3_RS43275

107. Enterochelin synthase
   3 (2,3-Dihydroxybenzoyl)adenylate + 3 L-seryl-AMP -> 6 AMP + Enterochelin + 9 H+  (cytosol)
   Genes: ACSCB3_RS17010

108. Lipoyl(octanoyl) transferase
   H+ + Octanoyl-ACP (n-C8:0ACP) -> Acyl carrier protein + Octanoate (protein bound)  (cytosol)
   Genes: lipB

109. Lipoate synthase
   [4Fe-4S] iron-sulfur cluster + 2 S-Adenosyl-L-methionine + H+ + Nicotinamide adenine dinucleotide + Octanoate (protein bound) -> [2Fe-2S] iron-sulfur cluster + 2 5'-Deoxyadenosine + 2 Fe2+ + Lipoate (protein bound) + 2 L-Methionine + Nicotinamide adenine dinucleotide - reduced  (cytosol)
   Genes: lipA

110. Biotin synthase
   [2Fe-2S] iron-sulfur cluster + S-Adenosyl-L-methionine + Dethiobiotin -> [2Fe-1S] desulfurated iron-sulfur cluster + Biotin + 5'-Deoxyadenosine + H+ + L-Methionine  (cytosol)

111. ISC [2Fe-2S] regeneration
   [2Fe-1S] desulfurated iron-sulfur cluster + IscS with bound sulfur + IscU scaffold protein -> 4 H+ + IscS sulfur acceptor protein + IscU with bound [2Fe-2S] cluster  (cytosol)
   Genes: ACSCB3_RS28795 and WP_013004551.1

112. ISC Cysteine desulfuration
   L-Cysteine + IscS sulfur acceptor protein -> L-Alanine + IscS with bound sulfur  (cytosol)
   Genes: ACSCB3_RS28795

113. ISC [2Fe-2S] Synthesis II
   Flavin adenine dinucleotide reduced + 2 Fe2+ + 2 IscS with bound sulfur + IscU with bound [2Fe-2S] cluster -> Flavin adenine dinucleotide oxidized + 6 H+ + 2 IscS sulfur acceptor protein + IscU with two bound [2Fe-2S] clusters  (cytosol)

114. ISC [4Fe-4S] Reduction
   Flavin adenine dinucleotide reduced + 2 H+ + IscU with two bound [2Fe-2S] clusters -> Flavin adenine dinucleotide oxidized + IscU with bound [4Fe-4S] cluster  (cytosol)
   Genes: WP_013004551.1

115. ISC [4Fe-4S] Transfer
   4 H+ + IscU with bound [4Fe-4S] cluster -> [4Fe-4S] iron-sulfur cluster + IscU scaffold protein  (cytosol)
   Genes: ACSCB3_RS12835 and WP_013004551.1

116. ISC [2Fe-2S] Transfer
   4 H+ + IscU with bound [2Fe-2S] cluster -> [2Fe-2S] iron-sulfur cluster + IscU scaffold protein  (cytosol)
   Genes: ACSCB3_RS12835 and WP_013004551.1

117. 3-methyl-2-oxobutanoate hydroxymethyltransferase, EC 2.1.2.11
   3-Methyl-2-oxobutanoate + H2O + 5,10-Methylenetetrahydrofolate -> 2-Dehydropantoate + 5,6,7,8-Tetrahydrofolate  (cytosol)
   Genes: panB

118. 2-dehydropantoate 2-reductase, EC 1.1.1.169
   2-Dehydropantoate + H+ + Nicotinamide adenine dinucleotide phosphate - reduced -> Nicotinamide adenine dinucleotide phosphate + (R)-Pantoate  (cytosol)
   Genes: WP_012999544.1 or ilvC

119. NAD diphosphatase, EC 3.6.1.9
   H2O + Nicotinamide adenine dinucleotide -> AMP + 2 H+ + NMN  (cytosol)
   Genes: ligA or WP_013000848.1

120. Nicotinamide-nucleotide adenylyltransferase, EC 2.7.7.18
   ATP + H+ + NMN -> Nicotinamide adenine dinucleotide + Diphosphate  (cytosol)

121. NAD kinase, EC 2.7.1.23
   ATP + Nicotinamide adenine dinucleotide -> ADP + H+ + Nicotinamide adenine dinucleotide phosphate  (cytosol)
   Genes: ACSCB3_RS10590

122. NAD synthase (nh3), EC 6.3.1.5
   ATP + Deamino-NAD+ + Ammonium -> AMP + H+ + Nicotinamide adenine dinucleotide + Diphosphate  (cytosol)
   Genes: WP_013004201.1

123. Nicotinamidase, EC 3.5.1.19
   H2O + Nicotinamide -> Nicotinate + Ammonium  (cytosol)
   Genes: ACSCB3_RS17540

124. Ribosylnicotinamide kinase, EC 2.7.1.22
   ATP + N Ribosylnicotinamide C11H15N2O5 -> ADP + H+ + NMN  (cytosol)
   Genes: WP_078580003.1

125. (L-seryl)adenylate synthase
   ATP + H+ + L-Serine <-> Diphosphate + L-seryl-AMP  (cytosol)
   Genes: WP_012999813.1 or WP_086022832.1

126. O-succinylbenzoate-CoA synthase, EC 4.2.1.113
   2-Succinyl-6-hydroxy-2,4-cyclohexadiene-1-carboxylate -> H2O + O-Succinylbenzoate  (cytosol)

127. O-succinylbenzoate-CoA ligase, EC 6.2.1.26
   ATP + Coenzyme A + O-Succinylbenzoate -> AMP + Diphosphate + O-Succinylbenzoyl-CoA  (cytosol)
   Genes: WP_012999427.1